UDP-N-acetyl-alpha-D-glucosamine biosynthesis in Mariprofundus aestuarium

Class: Nucleotide-sugar biosynthesis. Proteins placed by automatic annotation (unreviewed entries).

Sub-pathway: UDP-N-acetyl-alpha-D-glucosamine from N-acetyl-alpha-D-glucosamine 1-phosphate
Step 1 of 1: UDP-N-acetylglucosamine diphosphorylase (EC 2.7.7.23); glucosamine-1-phosphate N-acetyltransferase (EC 2.3.1.157). Genes: glmU (Ga0123461_0464, A0A2K8KZD7)
  N-acetyl-alpha-D-glucosamine 1-phosphate + UTP + H(+) = UDP-N-acetyl-alpha-D-glucosamine + diphosphate [RHEA:13509]
  alpha-D-glucosamine 1-phosphate + acetyl-CoA = N-acetyl-alpha-D-glucosamine 1-phosphate + CoA + H(+) [RHEA:13725]
